Tetrahydrofolate biosynthesis in Exobacillus caeni

Class: Cofactor biosynthesis. Proteins placed by automatic annotation (unreviewed entries).

Sub-pathway: 2-amino-4-hydroxy-6-hydroxymethyl-7,8-dihydropteridine diphosphate from 7,8-dihydroneopterin triphosphate
Step 3 of 4: dihydroneopterin aldolase (EC 4.1.2.25). Genes: folB (FCL54_22860, A0A5R9EXU5)
  7,8-dihydroneopterin = 6-hydroxymethyl-7,8-dihydropterin + glycolaldehyde [RHEA:10540]
Step 4 of 4: 2-amino-4-hydroxy-6-hydroxymethyldihydropteridine diphosphokinase (EC 2.7.6.3). Genes: folK (FCL54_22865, A0A5R9EVB3)
  6-hydroxymethyl-7,8-dihydropterin + ATP = (7,8-dihydropterin-6-yl)methyl diphosphate + AMP + H(+) [RHEA:11412]

Sub-pathway: 7,8-dihydrofolate from 2-amino-4-hydroxy-6-hydroxymethyl-7,8-dihydropteridine diphosphate and 4-aminobenzoate
Step 1 of 2: dihydropteroate synthase (EC 2.5.1.15). Genes: folP (FCL54_22855, A0A5R9F5A7)
  (7,8-dihydropterin-6-yl)methyl diphosphate + 4-aminobenzoate = 7,8-dihydropteroate + diphosphate [RHEA:19949]

Sub-pathway: 5,6,7,8-tetrahydrofolate from 7,8-dihydrofolate
Step 1 of 1: dihydrofolate reductase (EC 1.5.1.3). Genes: FCL54_10435 (A0A5R9F4Y5)
  (6S)-5,6,7,8-tetrahydrofolate + NADP(+) = 7,8-dihydrofolate + NADPH + H(+) [RHEA:15009]
